Glutamate metabolism in Candidatus Nitrososphaera gargensis Ga9 2
Subsystem of AGORA2 Candidatus Nitrososphaera gargensis Ga9 2, a genome-scale metabolic model of Candidatus Nitrososphaera gargensis Ga9 2, version 2.01. It holds 7 reactions and 5 genes.

1. glutamate racemase (GLUR), EC 5.1.1.3
   D-Glutamate <-> L-glutamate  (cytosol)
   Genes: g.238840.CDS.3326

2. L-Alanine Transaminase (ALATA_L), EC 2.6.1.2
   2-Oxoglutarate + L-alanine <-> L-glutamate + Pyruvate  (cytosol)

3. Glutamine Synthetase (GLNS), EC 6.3.1.2
   ATP + L-glutamate + Ammonium -> ADP + L-glutamine + H+ + phosphate  (cytosol)
   Genes: g.238840.CDS.1529 or g.238840.CDS.3070

4. glutamate dehydrogenase (NAD) (GLUDxi), EC 1.4.1.4
   L-glutamate + H2O + NAD+ -> 2-Oxoglutarate + H+ + NADH + Ammonium  (cytosol)
   Genes: g.238840.CDS.1628

5. glutamate dehydrogenase (NADP) (GLUDy), EC 1.4.1.4
   L-glutamate + H2O + NADP+ <-> 2-Oxoglutarate + H+ + NADPH + Ammonium  (cytosol)
   Genes: g.238840.CDS.1628

6. 1-pyrroline-5-carboxylate dehydrogenase (P5CD), EC 1.5.1.12
   1-Pyrroline-5-carboxylate + 2 H2O + NAD+ -> L-glutamate + H+ + NADH  (cytosol)
   Genes: g.238840.CDS.3467

7. 1-pyrroline-5-carboxylate dehydrogenase (PUTA3), EC 1.5.1.12
   L-Glutamate 5-semialdehyde + H2O + NAD+ -> L-glutamate + 2 H+ + NADH  (cytosol)
   Genes: g.238840.CDS.3467